# Biosynthesis of various plant secondary metabolites - Terriglobus saanensis
KEGG pathway tsa00999
Organism: Terriglobus saanensis (Prokaryotes > Bacteria > Acidobacteriota > Terriglobus)
The steps and any description are KEGG's general ones. This genome's genes are matched to them by orthology.
Class: Metabolism > Biosynthesis of other secondary metabolites

[Reactions]
* L-Methionine => S-Adenosyl-L-methionine. Orthophosphate + Diphosphate + S-Adenosyl-L-methionine <=> ATP + L-Methionine + H2O (R00177, EC 2.5.1.6). Catalysed by S-adenosylmethionine synthetase: AciPR4_3053.
* cis-beta-D-Glucosyl-2-hydroxycinnamate => cis-2-Hydroxycinnamate. cis-beta-D-Glucosyl-2-hydroxycinnamate + H2O <=> cis-2-Hydroxycinnamate + D-Glucose (R04998, EC 3.2.1.21). Catalysed by beta-glucosidase: AciPR4_0342, AciPR4_0408, AciPR4_0818; beta-glucosidase: AciPR4_3455.
* 3-Dehydroshikimate => 3,5-Dehydroshikimate. 3-Dehydroshikimate + NADP+ <=> 3,5-Dehydroshikimate + NADPH + H+ (R12885, EC 1.1.1.25). Catalysed by 3-dehydroquinate dehydratase / shikimate dehydrogenase: AciPR4_0897.
